phenolic malonylglucosides biosynthesis

Organism: Ananas comosus
Source: PineappleCyc enzyme list, placed on PMN pathways by enzyme name (computationally predicted pathway/genome database)

Identifier: PWY-6930
Pathway class: Aromatic Compound Biosynthesis; Metabolic Clusters
Evidence in the reference record: experimental
References: PMID 15860007, 20626660

Summary (from the reference record of this pathway):
General Background Plants must confront many different dangerous xenobiotic compounds in their environments. Often, plant enzymes modify these compounds to change their reactivity and/or subcellular localization in order to render them less toxic [PMID 20626660]. Glycosylation, glutathione conjugation, sulfonylation, and other modifications have been observed in many plant species and their role in detoxification has been compared to xenobiotic modifications that take place in the liver [PMID 7894495]. Sometimes, multiple modifications may be introduced sequentially, such as the glycosylation followed by malonylation depicted in this pathway [PMID 6303788, 1832837, 20626660, 11598135]. About This Pathway Naphthols are phenolic xenobiotic compounds that may be encountered in the soil by plants. Studies on tobacco cultured cells indicate that naphthols are harmful. Not surprisingly, tobacco, as well as several other plant species, including Arabidopsis thaliana, Medicago truncatula, and Oryza sativa (rice) modify naphthols forming compounds such as 2-naphthol 6'-O-malonylglucoside [PMID 15860007, 20626660]. In this pathway, glucosyl moieties are first introduced by glucosyltransferases. When plants are grown in liquid media, glucosylated naphthols are excreted into the solution by some plant species, including Arabidopsis and tobacco [PMID 20626660]. However, malonyltransferases, such as two enzymes identified in Arabidopsis (PMaT1 and PMaT2) and one in tobacco can further modify the glucosylated naphthols to produce malonylated glucosides. In contrast to the glucosides, these doubly modified compounds appear to be retained within plants, presumably within the vacuole [PMID 20626660]. The compounds present in this pathway represent a subset of the products that can be formed by PMaT1 and PMaT2 in vitro. Further work will be required to understand the biologically relevant substrates of these enzymes and to gain a better understanding of how both glycosylation and subsequent malonylation of compounds contribute to plant defense against both xenobiotics and endogenously produced harmful compounds [PMID 20626660].

Steps:
1. 2-naphthol + UDP-α-D-glucose => 2-naphthol glucoside + UDP + H+ (EC 2.4.1.35; RXN-12696)
   no enzyme is linked to this step in the database
2. 2-naphthol glucoside + malonyl-CoA => 2-naphthol 6'-O-malonylglucoside + coenzyme A (EC 2.3.1; RXN-12695)
   enzyme: 2-naphthol glucoside glucoside 6'-O malonyltransferase, encoded by Aco008881, Aco005572
3. 1-naphthol + UDP-α-D-glucose => 1-naphthol glucoside + UDP + H+ (EC 2.4.1.35; RXN-12698)
   no enzyme is linked to this step in the database
4. 1-naphthol glucoside + malonyl-CoA => 1-naphthol 6'-O-malonylglucoside + coenzyme A (EC 2.3.1; RXN-12697)
   enzyme: 1-naphthol glucoside glucoside 6'-O malonyltransferase, encoded by Aco008881, Aco005572
5. 4-methylumbelliferyl glucoside + malonyl-CoA => 4-methylumbelliferone 6'-O-malonylglucoside + coenzyme A (EC 2.3.1; RXN-12699)
   enzyme: 4-methylumbelliferyl glucoside 6'-O malonyltransferase, encoded by Aco008881, Aco005572

Genes (2): Aco008881, Aco005572
